DTTP biosynthesis in Sphingorhabdus profundilacus

Class: Pyrimidine metabolism. Proteins placed by automatic annotation (unreviewed entries).

Member: thymidylate synthase (EC 2.1.1.45). Genes: thyA (EUU23_03395, A0A6I4M2M4)
  dUMP + (6R)-5,10-methylene-5,6,7,8-tetrahydrofolate = 7,8-dihydrofolate + dTMP [RHEA:12104]
